A KEGG organism pathway
Organism: Actinocatenispora sera (Prokaryotes > Bacteria > Actinomycetota > Actinocatenispora)
The steps and any description are KEGG's general ones. This genome's genes are matched to them by orthology.

Genes:
Asera_56670: hypothetical protein [K11936; EC 2.4.1.-]

Name of this pathway: Exopolysaccharide biosynthesis - Actinocatenispora sera
KEGG pathway aser00543
Class: Metabolism > Glycan biosynthesis and metabolism

Extracellular polysaccharides or exopolysaccharides (EPS) are diverse macromolecules synthesized by microorganisms and secreted into the surrounding environment. Major parts of biofilms for bacterial communities are formed by exopolysaccharides, such as colonic acid, alginate, Psl polysaccharide, poly-N-acetyl-glucosamine and vibrio polysaccharide. Other examples of EPSs include amylovoran and stewartan in plant-pathogenic bacteria, as well as industrially used xanthan.
